Fructose and mannose metabolism in Aggregatibacter kilianii
Subsystem of 2025884.3 (emmamglass/ProbioticsAndWomensHealth), a genome-scale metabolic model of Aggregatibacter kilianii. It holds 10 reactions and 18 genes.
The model file names no subsystems; reactions are grouped by the subsystem or pathway that their identifiers have in BiGG, VMH, KEGG or MetaCyc, so a group may be only a fragment of its pathway.
Identifiers like pcay:FRD00_24375 are KEGG genes, often of other species, which seem to stand in for this genome's matching genes.

1. D-Allose-6-Phosphate Aldose-Ketose-Isomerase (rxn08113_c), EC 5.3.1.-
   D-Allose 6-phosphate <=> Allulose 6-phosphate  (cytosol)
   Genes: pcay:FRD00_24375

2. Protein-N(pai)-phosphohistidine:sugar N(pai)-phosphotransferase (rxn06224_c), EC 2.7.1.69
   D-Mannitol + Protein N-pros-phosphohistidine <=> Protein histidine + 1-O-phosphonato-D-mannitol  (cytosol)
   Genes: dat:HRM2_08670 or pao:Pat9b_5522

3. Protein-N(pai)-phosphohistidine:sugar N(pai)-phosphotransferase (rxn15351_c), EC 2.7.1.69
   beta-D-Mannose + Protein N-pros-phosphohistidine <=> D-mannose-6-phosphate + Protein histidine  (cytosol)
   Genes: aaz:ADJ80_01060 or aap:NT05HA_1667 or lpq:AF91_15385 or aap:NT05HA_1668

4. D-mannose-6-phosphate aldose-ketose-isomerase (rxn32684_c), EC 5.3.1.8
   D-mannose-6-phosphate <=> 6-O-phosphonato-beta-D-fructofuranose  (cytosol)
   Genes: lko:ABN16_07950 or aap:NT05HA_0403

5. ATP:D-fructose 6-phosphotransferase (rxn32658_c), EC 2.7.1.1, 2.7.1.4
   ATP + D-Fructose <=> ADP + H+ + 6-O-phosphonato-beta-D-fructofuranose  (cytosol)
   Genes: aaz:ADJ80_08925

6. D-Mannose 6-phosphate 1,6-phosphomutase (rxn32754_c), EC 5.4.2.8
   D-Mannose1-phosphate <=> D-mannose-6-phosphate  (cytosol)
   Genes: aseg:NCTC10977_00302 or aaz:ADJ80_03145

7. Protein-N(pai)-phosphohistidine:sugar N(pai)-phosphotransferase (rxn06348_c), EC 2.7.1.69
   D-Fructose + Protein N-pros-phosphohistidine <=> D-fructose-1-phosphate + Protein histidine  (cytosol)
   Genes: aap:NT05HA_1873 or bson:S101395_03296

8. D-Fructose 1-phosphate D-glyceraldehyde-3-phosphate-lyase (rxn38459_c), EC 4.1.2.13
   D-fructose-1-phosphate <=> D-Glyceraldehyde + Glycerone-phosphate  (cytosol)
   Genes: aaz:ADJ80_01360 or dov:DSCO28_33870

9. Fructose-1-Phosphate Kinase (rxn30019_c), EC 2.7.1.56
   ATP + D-fructose-1-phosphate <=> ADP + H+ + D-fructose-1,6-bisphosphate  (cytosol)
   Genes: aaz:ADJ80_02005

10. beta-D-Fructan fructohydrolase (rxn15088_c), EC 3.2.1.80
   Levan + H2O <=> D-Fructose  (cytosol)
   Genes: marf:CJ739_2575

Genes: lko:ABN16_07950, aap:NT05HA_0403, aaz:ADJ80_08925, pcay:FRD00_24375, dat:HRM2_08670, pao:Pat9b_5522, aaz:ADJ80_01060, aap:NT05HA_1667, lpq:AF91_15385, aap:NT05HA_1668, aaz:ADJ80_01360, dov:DSCO28_33870, marf:CJ739_2575, aseg:NCTC10977_00302, aaz:ADJ80_03145, aap:NT05HA_1873, bson:S101395_03296, aaz:ADJ80_02005